Tetrahydrofolate biosynthesis in Pseudomonas cavernicola

Class: Cofactor biosynthesis. Proteins placed by automatic annotation (unreviewed entries).

Sub-pathway: 2-amino-4-hydroxy-6-hydroxymethyl-7,8-dihydropteridine diphosphate from 7,8-dihydroneopterin triphosphate
Step 3 of 4: dihydroneopterin aldolase (EC 4.1.2.25); 7,8-dihydroneopterin epimerase (EC 5.1.99.8). Genes: folB (D3879_02990, A0A418XII2)
  7,8-dihydroneopterin = 6-hydroxymethyl-7,8-dihydropterin + glycolaldehyde [RHEA:10540]
  7,8-dihydroneopterin = 7,8-dihydromonapterin [RHEA:45328]

Sub-pathway: 7,8-dihydrofolate from 2-amino-4-hydroxy-6-hydroxymethyl-7,8-dihydropteridine diphosphate and 4-aminobenzoate
Step 1 of 2: dihydropteroate synthase (EC 2.5.1.15). Genes: folP (D3879_21220, A0A418XDC3)
  (7,8-dihydropterin-6-yl)methyl diphosphate + 4-aminobenzoate = 7,8-dihydropteroate + diphosphate [RHEA:19949]
Step 2 of 2: tetrahydrofolate synthase (EC 6.3.2.17); dihydrofolate synthase (EC 6.3.2.12). Genes: D3879_11320 (A0A418XMT7)
  (6S)-5,6,7,8-tetrahydrofolyl-(gamma-L-Glu)(n) + L-glutamate + ATP = (6S)-5,6,7,8-tetrahydrofolyl-(gamma-L-Glu)(n+1) + ADP + phosphate + H(+) [RHEA:10580]
  7,8-dihydropteroate + L-glutamate + ATP = 7,8-dihydrofolate + ADP + phosphate + H(+) [RHEA:23584]
  (6R)-5,10-methylenetetrahydrofolyl-(gamma-L-Glu)(n) + L-glutamate + ATP = (6R)-5,10-methylenetetrahydrofolyl-(gamma-L-Glu)(n+1) + ADP + phosphate + H(+) [RHEA:51912]
  10-formyltetrahydrofolyl-(gamma-L-Glu)(n) + L-glutamate + ATP = 10-formyltetrahydrofolyl-(gamma-L-Glu)(n+1) + ADP + phosphate + H(+) [RHEA:51904]

Sub-pathway: 5,6,7,8-tetrahydrofolate from 7,8-dihydrofolate
Step 1 of 1: dihydrofolate reductase (EC 1.5.1.3). Genes: D3879_04265 (A0A418XPA8)
  (6S)-5,6,7,8-tetrahydrofolate + NADP(+) = 7,8-dihydrofolate + NADPH + H(+) [RHEA:15009]

Not placed at a step:
Other members. Genes: folK (D3879_21085, A0A418XDB9), folK (D3879_02985, A0A418XIH5)
